Organism: Streptomyces katrae. Proteins placed by automatic annotation (unreviewed entries).

Sub-pathway: 5-phospho-alpha-D-ribose 1-diphosphate from D-ribose 5-phosphate (route I)
Step 1 of 1: ribose-phosphate diphosphokinase (EC 2.7.6.1). Genes: prs (VR44_29020, A0A0F4IYZ8), prs (VR44_09580, A0A0F4JMR5)
  D-ribose 5-phosphate + ATP = 5-phospho-alpha-D-ribose 1-diphosphate + AMP + H(+) [RHEA:15609]

Pathway: 5-phospho-alpha-D-ribose 1-diphosphate biosynthesis (metabolic intermediate biosynthesis) in Streptomyces katrae.
